Organism: Streptococcus pneumoniae D39. Proteins placed by automatic annotation (unreviewed entries).

Sub-pathway: CoA from (R)-pantothenate
Step 5 of 5: dephospho-CoA kinase (EC 2.7.1.24). Genes: coaE (SPD_0859, A0A0H2ZR88)
  3'-dephospho-CoA + ATP = ADP + CoA + H(+) [RHEA:18245]

Pathway: coenzyme A biosynthesis (cofactor biosynthesis) in Streptococcus pneumoniae D39.
